Glycerophospholipid metabolism - Methanofollis formosanus
KEGG pathway mfk00564
Organism: Methanofollis formosanus (Prokaryotes > Archaea > Methanobacteriota > Methanofollis)
Derived from the reference map by orthology, which does not show that the pathway is active here.
Only part of this genome's gene assignments is listed here.
Class: Metabolism > Lipid metabolism

Reactions:
  sn-Glycero-3-phosphocholine => sn-Glycerol 3-phosphate + Choline. sn-Glycero-3-phosphocholine + H2O <=> Choline + sn-Glycerol 3-phosphate (R01030, EC 3.1.4.46). Catalysed by glycerophosphoryl diester phosphodiesterase: E2N92_02350.
  Glycerone phosphate => sn-Glycerol 1-phosphate. sn-Glycerol 1-phosphate + NAD+ <=> Glycerone phosphate + NADH + H+ (R05679, EC 1.1.1.261). Catalysed by glycerol-1-phosphate dehydrogenase [NAD(P)+]: E2N92_04760.
  sn-Glycerol 1-phosphate => 3-(O-Geranylgeranyl)-sn-glycerol 1-phosphate. Geranylgeranyl diphosphate + sn-Glycerol 1-phosphate <=> Diphosphate + 3-(O-Geranylgeranyl)-sn-glycerol 1-phosphate (R04158, EC 2.5.1.41). Catalysed by phosphoglycerol geranylgeranyltransferase: E2N92_11605.
  3-(O-Geranylgeranyl)-sn-glycerol 1-phosphate => 2,3-Bis-(O-geranylgeranyl)-sn-glycerol 1-phosphate. Geranylgeranyl diphosphate + 3-(O-Geranylgeranyl)-sn-glycerol 1-phosphate <=> Diphosphate + 2,3-Bis-(O-geranylgeranyl)-sn-glycerol 1-phosphate (R04520, EC 2.5.1.42). Catalysed by geranylgeranylglycerol-phosphate geranylgeranyltransferase: E2N92_10265.
  2,3-Bis-(O-geranylgeranyl)-sn-glycerol 1-phosphate => CDP-2,3-bis-(O-geranylgeranyl)-sn-glycerol. CTP + 2,3-Bis-(O-geranylgeranyl)-sn-glycerol 1-phosphate <=> Diphosphate + CDP-2,3-bis-(O-geranylgeranyl)-sn-glycerol (R08966, EC 2.7.7.67). Catalysed by CDP-2,3-bis-(O-geranylgeranyl)-sn-glycerol synthase: E2N92_12990.
  2,3-Bis-(O-geranylgeranyl)-sn-glycerol 1-phosphate => 2,3-Bis-(O-phytanyl)-sn-glycerol 1-phosphate. 2,3-Bis-(O-phytanyl)-sn-glycerol 1-phosphate + 8 NAD+ <=> 2,3-Bis-(O-geranylgeranyl)-sn-glycerol 1-phosphate + 8 NADH + 8 H+ (R10325, EC 1.3.1.101). Catalysed by digeranylgeranylglycerophospholipid reductase: E2N92_04850.
  2,3-Bis-(O-geranylgeranyl)-sn-glycerol 1-phosphate => 2,3-Bis-(O-phytanyl)-sn-glycerol 1-phosphate. 2,3-Bis-(O-phytanyl)-sn-glycerol 1-phosphate + 8 NADP+ <=> 2,3-Bis-(O-geranylgeranyl)-sn-glycerol 1-phosphate + 8 NADPH + 8 H+ (R10326, EC 1.3.1.101). Catalysed by digeranylgeranylglycerophospholipid reductase: E2N92_04850.
  2,3-Bis-(O-geranylgeranyl)-sn-glycerol 1-phosphate => 2,3-Bis-(O-phytanyl)-sn-glycerol 1-phosphate. 2,3-Bis-(O-phytanyl)-sn-glycerol 1-phosphate + Acceptor <=> 2,3-Bis-(O-geranylgeranyl)-sn-glycerol 1-phosphate + Reduced acceptor (R10331, EC 1.3.7.11). Catalysed by digeranylgeranylglycerophospholipid reductase: E2N92_04850.
  Glycerone phosphate => sn-Glycerol 1-phosphate. sn-Glycerol 1-phosphate + NADP+ <=> Glycerone phosphate + NADPH + H+ (R05680, EC 1.1.1.261). Catalysed by glycerol-1-phosphate dehydrogenase [NAD(P)+]: E2N92_04760.
  sn-Glycero-3-phosphoethanolamine => Ethanolamine + sn-Glycerol 3-phosphate. sn-Glycero-3-phosphoethanolamine + H2O <=> Ethanolamine + sn-Glycerol 3-phosphate (R01470, EC 3.1.4.46). Catalysed by glycerophosphoryl diester phosphodiesterase: E2N92_02350.
  Phosphatidylglycerol => Cardiolipin. 2 Phosphatidylglycerol <=> Cardiolipin + Glycerol (R07390, EC 2.7.8.-). Catalysed by cardiolipin synthase A/B: cls (E2N92_01145), cls (E2N92_10155).
